Transport, extracellular in Luteimonas huabeiensis HB2
Subsystem of EMBL GEMs Luteimonas huabeiensis HB2, a genome-scale metabolic model of Luteimonas huabeiensis HB2. It holds 40 reactions and 24 genes.
The model file names no subsystems; reactions are grouped by the subsystem or pathway that their identifiers have in BiGG, VMH, KEGG or MetaCyc, so a group may be only a fragment of its pathway.

reaction | equation | compartment | EC | gene rule | PMID
ACACt2: Acetoacetate transport via proton symport | Acetoacetate [extracellular space] + H+ [extracellular space] <=> Acetoacetate [cytosol] + H+ [cytosol] | several | - | WP_024890182.1 | -
ACALDt: Acetaldehyde reversible transport | Acetaldehyde [extracellular space] <=> Acetaldehyde [cytosol] | several | - | none (spontaneous) | -
AKGt2r: 2 oxoglutarate reversible transport via symport | 2-Oxoglutarate [extracellular space] + H+ [extracellular space] <=> 2-Oxoglutarate [cytosol] + H+ [cytosol] | several | - | WP_024890028.1 or WP_024891637.1 | -
ALAt2r: L alanine reversible transport via proton symport | L-Alanine [extracellular space] + H+ [extracellular space] <=> L-Alanine [cytosol] + H+ [cytosol] | several | - | WP_024889467.1 | -
ARGt2r: L arganine reversible transport via proton symport | L-Arginine [extracellular space] + H+ [extracellular space] => L-Arginine [cytosol] + H+ [cytosol] | several | - | WP_024890577.1 | -
ARGt5r: ARGtiDF | L-Arginine [extracellular space] <=> L-Arginine [cytosol] | several | - | WP_024889429.1 | -
ASPt2_2: Aspartate transport via proton symport (2 H) | L-Aspartate [extracellular space] + 2 H+ [extracellular space] => L-Aspartate [cytosol] + 2 H+ [cytosol] | several | - | WP_024891715.1 | -
BUTt2r: Butyrate transport via proton symport, reversible | Butyrate (n-C4:0) [extracellular space] + H+ [extracellular space] <=> Butyrate (n-C4:0) [cytosol] + H+ [cytosol] | several | - | WP_024890182.1 | -
BZt: Benzoate transport (diffusion) | Benzoate [extracellular space] <=> Benzoate [cytosol] | several | - | none (spontaneous) | -
CO2t: CO2 transporter via diffusion | CO2 [extracellular space] <=> CO2 [cytosol] | several | - | none (spontaneous) | -
DADNt2: Deoxyadenosine transport in via proton symport | Deoxyadenosine [extracellular space] + H+ [extracellular space] => Deoxyadenosine [cytosol] + H+ [cytosol] | several | - | WP_024891472.1 | -
DCYTt2: Deoxycytidine transport in via proton symport | Deoxycytidine [extracellular space] + H+ [extracellular space] => Deoxycytidine [cytosol] + H+ [cytosol] | several | - | WP_024891472.1 | -
D_LACt2: D lactate transport via proton symport | H+ [extracellular space] + D-Lactate [extracellular space] <=> H+ [cytosol] + D-Lactate [cytosol] | several | - | WP_024891079.1 | -
DURIt2: Deoxyuridine transport in via proton symport | Deoxyuridine [extracellular space] + H+ [extracellular space] => Deoxyuridine [cytosol] + H+ [cytosol] | several | - | WP_024891472.1 | -
FUCt: L-fucose transport via proton symport | L-Fucose [extracellular space] + H+ [extracellular space] <=> L-Fucose [cytosol] + H+ [cytosol] | several | - | WP_024889007.1 | -
FUMt2_2: Fumarate transport via proton symport (2 H) | Fumarate [extracellular space] + 2 H+ [extracellular space] => Fumarate [cytosol] + 2 H+ [cytosol] | several | - | WP_024891715.1 | -
GLCt2: D-glucose transport in via proton symport | D-Glucose [extracellular space] + H+ [extracellular space] => D-Glucose [cytosol] + H+ [cytosol] | several | - | WP_024891838.1 | -
GLYCLTt2r: Glycolate transport via proton symport, reversible | Glycolate [extracellular space] + H+ [extracellular space] <=> Glycolate [cytosol] + H+ [cytosol] | several | - | WP_024891079.1 | -
H2Ot: H2O transport via diffusion | H2O [extracellular space] <=> H2O [cytosol] | several | - | none (spontaneous) | -
H2St | Hydrogen sulfide [extracellular space] <=> Hydrogen sulfide [cytosol] | several | - | none (spontaneous) | -
LCTSt: Lactose transport via proton symport | H+ [extracellular space] + Lactose [extracellular space] <=> H+ [cytosol] + Lactose [cytosol] | several | - | - | -
L_LACt2r: L lactate reversible transport via proton symport | H+ [extracellular space] + L-Lactate [extracellular space] <=> H+ [cytosol] + L-Lactate [cytosol] | several | - | WP_024891079.1 | -
LYSt5r: LYStiDF | L-Lysine [extracellular space] <=> L-Lysine [cytosol] | several | - | WP_024889429.1 | -
MALt2_2: Malate transport via proton symport (2 H) | 2 H+ [extracellular space] + L-Malate [extracellular space] => 2 H+ [cytosol] + L-Malate [cytosol] | several | - | WP_024891715.1 | -
NAt3_1: Sodium proton antiporter  HNA is 11 | Sodium [cytosol] + H+ [extracellular space] => H+ [cytosol] + Sodium [extracellular space] | several | - | WP_024889060.1 or WP_024891557.1 or WP_024891558.1 or WP_024891559.1 or WP_024891560.1 or WP_024891561.1 or WP_081770203.1 | -
NH4t: Ammonia reversible transport | Ammonium [extracellular space] <=> Ammonium [cytosol] | several | - | WP_052338515.1 (can also be spontaneous) | -
NOt: NO transport (diffusion) | Nitric oxide [extracellular space] <=> Nitric oxide [cytosol] | several | - | - | -
O2t: O2 transport  diffusion | O2 [extracellular space] <=> O2 [cytosol] | several | - | none (spontaneous) | -
PNTOt2: Pantothenate reversible transport via proton symport | H+ [extracellular space] + (R)-Pantothenate [extracellular space] <=> H+ [cytosol] + (R)-Pantothenate [cytosol] | several | - | WP_052338324.1 | -
PROt2r: L proline reversible transport via proton symport | H+ [extracellular space] + L-Proline [extracellular space] <=> H+ [cytosol] + L-Proline [cytosol] | several | - | WP_024888905.1 | -
PROt4: Na+/Proline-L symporter | Sodium [extracellular space] + L-Proline [extracellular space] => Sodium [cytosol] + L-Proline [cytosol] | several | - | WP_024891014.1 | -
PYDXNtr: Pyridoxine transport via diffusion | Pyridoxine [extracellular space] <=> Pyridoxine [cytosol] | several | - | - | -
SO4t4_2: SO4t4 2 | 2 Sodium [extracellular space] + Sulfate [extracellular space] => 2 Sodium [cytosol] + Sulfate [cytosol] | several | - | WP_024889474.1 | -
SPMDt3: Spermidine transport out via proton antiport | Spermidine [cytosol] + H+ [extracellular space] => H+ [cytosol] + Spermidine [extracellular space] | several | - | - | -
SUCCt2_2: Succinate transport via proton symport (2 H) | 2 H+ [extracellular space] + Succinate [extracellular space] => 2 H+ [cytosol] + Succinate [cytosol] | several | - | WP_024891715.1 | -
SUCCt2r: Succinate transport via proton symport | H+ [extracellular space] + Succinate [extracellular space] <=> H+ [cytosol] + Succinate [cytosol] | several | - | WP_024891637.1 | -
URIt2: Uridine transport in via proton symport | H+ [extracellular space] + Uridine [extracellular space] => H+ [cytosol] + Uridine [cytosol] | several | - | WP_024891472.1 | -
XANt: Xanthine reversible transport | Xanthine [extracellular space] <=> Xanthine [cytosol] | several | - | - | -
ORNt: Ornithine transport via diffusion | Ornithine [extracellular space] <=> Ornithine [cytosol] | several | - | WP_024889429.1 | -
PTRCORNt7: Putrescine/ornithine antiporter | Ornithine [cytosol] + Putrescine [extracellular space] <=> Putrescine [cytosol] + Ornithine [extracellular space] | several | - | WP_081770127.1 | -

Genes: WP_024890182.1, WP_024890028.1, WP_024891637.1, WP_024889467.1, WP_024890577.1, WP_024889429.1, WP_024891715.1, WP_024891472.1, WP_024891079.1, WP_024889007.1, WP_024891838.1, WP_024889060.1, WP_024891557.1, WP_024891558.1, WP_024891559.1, WP_024891560.1, WP_024891561.1, WP_081770203.1, WP_052338515.1, WP_052338324.1, WP_024888905.1, WP_024891014.1, WP_081770127.1, WP_024889474.1